# Arginine and proline metabolism - Streptomyces cinnabarinus
KEGG pathway scir00330
Organism: Streptomyces cinnabarinus (Prokaryotes > Bacteria > Actinomycetota > Streptomyces)
Projected from a reference pathway through KEGG orthologs, so not all of it need apply to this organism.
Class: Metabolism > Amino acid metabolism

[Proline metabolism (module M00972, complete in this genome)]
1. L-Ornithine <=> L-Glutamate 5-semialdehyde. L-Ornithine + 2-Oxoglutarate <=> L-Glutamate 5-semialdehyde + L-Glutamate (R00667, EC 2.6.1.13). Catalysed by ornithine--oxo-acid transaminase: rocD (STRCI_001149), rocD (STRCI_004997), STRCI_006891.
2. L-Glutamate 5-semialdehyde <=> (S)-1-Pyrroline-5-carboxylate. L-Glutamate 5-semialdehyde <=> (S)-1-Pyrroline-5-carboxylate + H2O (R03314). Non-enzymatic.
3. (S)-1-Pyrroline-5-carboxylate <=> L-Proline. L-Proline + NAD+ <=> (S)-1-Pyrroline-5-carboxylate + NADH + H+ (R01248, EC 1.5.1.2). Catalysed by pyrroline-5-carboxylate reductase: proC (STRCI_004600). Alternatively: L-Proline + NADP+ <=> (S)-1-Pyrroline-5-carboxylate + NADPH + H+ (R01251, EC 1.5.1.2). Catalysed by pyrroline-5-carboxylate reductase: proC.
4. L-Proline => (S)-1-Pyrroline-5-carboxylate. L-Proline + Quinone <=> (S)-1-Pyrroline-5-carboxylate + Hydroquinone (R01253, EC 1.5.5.2). Catalysed by proline dehydrogenase: STRCI_005694.

[Polyamine biosynthesis, arginine => ornithine => putrescine (module M00134, complete in this genome)]
1. L-Arginine => L-Ornithine. L-Arginine + H2O <=> L-Ornithine + Urea (R00551, EC 3.5.3.1). Catalysed by arginase: STRCI_005508. Alternatively: L-Arginine + 2 H2O <=> L-Ornithine + CO2 + 2 Ammonia (R13308, EC 3.5.3.27). Catalysed by arginine dihydrolase: STRCI_001148.
2. L-Ornithine => Putrescine. L-Ornithine <=> Putrescine + CO2 (R00670, EC 4.1.1.17). Catalysed by ornithine decarboxylase: STRCI_006253.

[Proline biosynthesis, glutamate => proline (module M00015, complete in this genome)]
1. L-Glutamate => L-Glutamyl 5-phosphate. ATP + L-Glutamate <=> ADP + L-Glutamyl 5-phosphate (R00239, EC 2.7.2.11). Catalysed by glutamate 5-kinase: proB (STRCI_002872), proB (STRCI_006540).
2. L-Glutamyl 5-phosphate => L-Glutamate 5-semialdehyde. L-Glutamate 5-semialdehyde + Orthophosphate + NADP+ <=> L-Glutamyl 5-phosphate + NADPH + H+ (R03313, EC 1.2.1.41). Catalysed by glutamate-5-semialdehyde dehydrogenase: STRCI_002870, STRCI_006538.
3. L-Glutamate 5-semialdehyde <=> (S)-1-Pyrroline-5-carboxylate. L-Glutamate 5-semialdehyde <=> (S)-1-Pyrroline-5-carboxylate + H2O (R03314). Non-enzymatic.
4. (S)-1-Pyrroline-5-carboxylate <=> L-Proline. Reaction R01251 (proC), as in step 3 of module M00972.

[GABA biosynthesis, eukaryotes, putrescine => GABA (module M00135, complete in this genome)]
1. Putrescine => N-Acetylputrescine. Reaction R01156. No gene is listed for this step.
2. N-Acetylputrescine => N4-Acetylaminobutanal. N-Acetylputrescine + H2O + Oxygen <=> N4-Acetylaminobutanal + Ammonia + Hydrogen peroxide (R04025, EC 1.4.3.4). Catalysed by monoamine oxidase: STRCI_008081.
3. N4-Acetylaminobutanal => 4-Acetamidobutanoate. N4-Acetylaminobutanal + NAD+ + H2O <=> 4-Acetamidobutanoate + NADH + H+ (R05050, EC 1.2.1.3). Catalysed by aldehyde dehydrogenase (NAD+): STRCI_000463, STRCI_001788, STRCI_002554, STRCI_004524, STRCI_005095, STRCI_008506.
4. 4-Acetamidobutanoate => 4-Aminobutanoate. Reaction R01987. No gene is listed for this step.

[Further reactions]
- S-Adenosylmethioninamine + Putrescine => Spermidine. S-Adenosylmethioninamine + Putrescine <=> 5'-Methylthioadenosine + Spermidine (R01920, EC 2.5.1.16). Catalysed by spermidine synthase: STRCI_004382.
- L-Glutamate 5-semialdehyde => L-Glutamate. L-Glutamate 5-semialdehyde + NADP+ + H2O <=> L-Glutamate + NADPH + H+ (R13148, EC 1.2.1.88). Catalysed by 1-pyrroline-5-carboxylate dehydrogenase: pruA (STRCI_005695).
- 4-Guanidinobutanamide => 4-Guanidinobutanoate. 4-Guanidinobutanamide + H2O <=> 4-Guanidinobutanoate + Ammonia (R03180, EC 3.5.1.4). Catalysed by amidase: STRCI_007060, STRCI_007149.
- Agmatine => N-Carbamoylputrescine. Agmatine + H2O <=> N-Carbamoylputrescine + Ammonia (R01416, EC 3.5.3.12). Catalysed by agmatine deiminase: STRCI_005706.
- 4-Aminobutyraldehyde => 4-Aminobutanoate. 4-Aminobutyraldehyde + NADP+ + H2O <=> 4-Aminobutanoate + NADPH + H+ (R01986, EC 1.2.1.3). Catalysed by aldehyde dehydrogenase (NAD+): STRCI_000463, STRCI_001788, STRCI_002554, STRCI_004524, STRCI_005095, STRCI_008506.
- 4-Aminobutyraldehyde => 4-Aminobutanoate. 4-Aminobutyraldehyde + NAD+ + H2O <=> 4-Aminobutanoate + NADH + H+ (R02549, EC 1.2.1.3). Catalysed by aldehyde dehydrogenase (NAD+): STRCI_000463, STRCI_001788, STRCI_002554, STRCI_004524, STRCI_005095, STRCI_008506.
- Putrescine => N-Acetylputrescine. Acetyl-CoA + Putrescine <=> CoA + N-Acetylputrescine (R01154, EC 2.3.1.57). Catalysed by diamine N-acetyltransferase: STRCI_003781.
- Creatinine => N-Methylhydantoin. Creatinine + H2O <=> N-Methylhydantoin + Ammonia (R02922, EC 3.5.4.21). Catalysed by cytosine/creatinine deaminase: STRCI_004808; cytosine/creatinine deaminase: STRCI_004676.
- L-Glutamate 5-semialdehyde => L-Glutamate. L-Glutamate 5-semialdehyde + NAD+ + H2O <=> L-Glutamate + NADH + H+ (R00245, EC 1.2.1.88). Catalysed by 1-pyrroline-5-carboxylate dehydrogenase: pruA.
- (S)-1-Pyrroline-5-carboxylate => L-Glutamate. (S)-1-Pyrroline-5-carboxylate + NAD+ + 2 H2O <=> L-Glutamate + NADH + H+ (R00707, EC 1.2.1.88). Catalysed by 1-pyrroline-5-carboxylate dehydrogenase: pruA.
- L-1-Pyrroline-3-hydroxy-5-carboxylate => Hydroxyproline. Hydroxyproline + NAD+ <=> L-1-Pyrroline-3-hydroxy-5-carboxylate + NADH + H+ (R03291, EC 1.5.1.2). Catalysed by pyrroline-5-carboxylate reductase: proC.
- L-1-Pyrroline-3-hydroxy-5-carboxylate => Hydroxyproline. Hydroxyproline + NADP+ <=> L-1-Pyrroline-3-hydroxy-5-carboxylate + NADPH + H+ (R03293, EC 1.5.1.2). Catalysed by pyrroline-5-carboxylate reductase: proC.
- L-4-Hydroxyglutamate semialdehyde => L-erythro-4-Hydroxyglutamate. L-erythro-4-Hydroxyglutamate + NADH + H+ <=> L-4-Hydroxyglutamate semialdehyde + NAD+ + H2O (R05051, EC 1.2.1.88). Catalysed by 1-pyrroline-5-carboxylate dehydrogenase: pruA.
- L-erythro-4-Hydroxyglutamate => (4R)-4-Hydroxy-2-oxoglutarate. L-erythro-4-Hydroxyglutamate + 2-Oxoglutarate <=> (4R)-4-Hydroxy-2-oxoglutarate + L-Glutamate (R05052, EC 2.6.1.1). Catalysed by aspartate aminotransferase: STRCI_004823.
- L-1-Pyrroline-3-hydroxy-5-carboxylate => L-erythro-4-Hydroxyglutamate. L-1-Pyrroline-3-hydroxy-5-carboxylate + NAD+ + 2 H2O <=> L-erythro-4-Hydroxyglutamate + NADH + H+ (R04444, EC 1.2.1.88). Catalysed by 1-pyrroline-5-carboxylate dehydrogenase: pruA.
- L-1-Pyrroline-3-hydroxy-5-carboxylate => L-erythro-4-Hydroxyglutamate. L-1-Pyrroline-3-hydroxy-5-carboxylate + NADP+ + 2 H2O <=> L-erythro-4-Hydroxyglutamate + NADPH + H+ (R04445, EC 1.2.1.88). Catalysed by 1-pyrroline-5-carboxylate dehydrogenase: pruA.
- L-Proline <=> D-Proline (R01255, EC 5.1.1.4). Catalysed by proline racemase: STRCI_006786.
- D-Proline => 1-Pyrroline-2-carboxylate. D-Proline + Oxygen <=> 1-Pyrroline-2-carboxylate + Hydrogen peroxide (R02894, EC 1.4.3.3). Catalysed by D-amino-acid oxidase: STRCI_006860.

[Other genes on the map]
- speB (STRCI_003133): agmatinase [K25365; EC 3.5.3.7, 3.5.3.10]

[Compounds on the reference map, across all species]
Peptide; S-Adenosyl-L-methionine; Pyruvate; L-Glutamate; Glyoxylate; L-Arginine; L-Ornithine; Urea; Putrescine; L-Proline; Agmatine; Sarcosine; p-Coumaroyl-CoA; Creatine; Spermidine; 4-Aminobutanoate; Feruloyl-CoA; 5-Aminopentanoate; N-Carbamoylputrescine; L-Aspartate 4-semialdehyde; Nitric oxide; 4-Aminobutyraldehyde; Guanidinoacetate; Spermine; D-Proline; Creatinine; Homocarnosine; 1,3-Diaminopropane; 4-Guanidinobutanoate; N-Carbamoylsarcosine; 5-Amino-2-oxopentanoic acid; S-Adenosylmethioninamine; Hydroxyproline; L-Glutamate 5-semialdehyde; N-Acetyl-L-glutamate 5-semialdehyde; Nopaline; Phosphocreatine; N-Methylhydantoin; 4-Guanidinobutanal; N-Acetylputrescine; 4-Acetamidobutanoate; 4-Guanidinobutanamide; Phosphoguanidinoacetate; L-Glutamyl 5-phosphate; N2-Succinyl-L-arginine; Norspermidine; N2-Succinyl-L-ornithine; 1-Pyrroline-2-carboxylate; 5-Guanidino-2-oxopentanoate; (S)-1-Pyrroline-5-carboxylate; Octopine; L-1-Pyrroline-3-hydroxy-5-carboxylate; trans-3-Hydroxy-L-proline; N-Succinyl-L-glutamate; N-Succinyl-L-glutamate 5-semialdehyde; N(omega)-Hydroxyarginine; N4-Acetylaminobutanal; L-4-Hydroxyglutamate semialdehyde; L-Arginine phosphate; (4R)-4-Hydroxy-2-oxoglutarate; L-erythro-4-Hydroxyglutamate; Feruloylputrescine; gamma-L-Glutamylputrescine; gamma-Glutamyl-gamma-aminobutyraldehyde; 4-(L-gamma-Glutamylamino)butanoate; Carboxyspermidine; Carboxynorspermidine; p-Coumaroylputrescine; cis-3-Hydroxy-L-proline; N1-(3-Aminopropyl)agmatine; N1-[(S)-3-amino-3-carboxypropyl]agmatine

[Modules complete in this genome]
- Polyamine biosynthesis, arginine => ornithine => putrescine (M00134)
- GABA biosynthesis, eukaryotes, putrescine => GABA (M00135)
- Proline biosynthesis, glutamate => proline (M00015)
- Proline degradation, proline => glutamate (M00970)
- Proline metabolism (M00972)

[Related pathways]
- Citrate cycle (TCA cycle); Arginine biosynthesis; Alanine, aspartate and glutamate metabolism; Glycine, serine and threonine metabolism; Cysteine and methionine metabolism; Lysine degradation; beta-Alanine metabolism; D-Amino acid metabolism; Glutathione metabolism; Glyoxylate and dicarboxylate metabolism; Butanoate metabolism; Pantothenate and CoA biosynthesis
